Purine nucleoside salvage in Sporisorium reilianum SRZ2

Class: Purine metabolism. Proteins placed by automatic annotation (unreviewed entries).

Other members. Genes: sr16730 (E6ZVR4)
